Adenosylcobalamin biosynthesis in Lactobacillus helveticus CIRM-BIA 953

Class: Cofactor biosynthesis. Proteins placed by automatic annotation (unreviewed entries).

Sub-pathway: adenosylcobalamin from cob(II)yrinate a,c-diamide
Step 2 of 7: corrinoid adenosyltransferase (EC 2.5.1.17). Genes: LHCIRMBIA953_01717 (U4QE09)
  2 cob(II)alamin + reduced [electron-transfer flavoprotein] + 2 ATP = 2 adenosylcob(III)alamin + 2 triphosphate + oxidized [electron-transfer flavoprotein] + 3 H(+) [RHEA:28671]
  2 cob(II)yrinate a,c diamide + reduced [electron-transfer flavoprotein] + 2 ATP = 2 adenosylcob(III)yrinate a,c-diamide + 2 triphosphate + oxidized [electron-transfer flavoprotein] + 3 H(+) [RHEA:11528]
